EMBL GEMs Thermithiobacillus tepidarius DSM 3134: Alternate Carbon Metabolism
Organism: Thermithiobacillus tepidarius DSM 3134
41 reactions and 39 genes.
The model file names no subsystems; reactions are grouped by the subsystem or pathway that their identifiers have in BiGG, VMH, KEGG or MetaCyc, so a group may be only a fragment of its pathway.

1. Arabinose-5-phosphate isomerase (A5PISO), EC 5.3.1.13
   D-Ribulose 5-phosphate ⇌ D-Arabinose 5-phosphate  (cytosol)
   Genes: WP_028990165.1

2. N-acetylmuramate 6-phosphate hydrolase (ACM6PH), EC 4.2.1.126
   N-acetylmuramate 6-phosphate + H2O → N-Acetyl-D-glucosamine 6-phosphate + D-Lactate  (cytosol)

3. Alcohol dehydrogenase (glycerol) (ALCD19), EC 1.1.1.72
   D-Glyceraldehyde + H+ + NADH ⇌ Glycerol + NAD+  (cytosol)
   Genes: WP_028989896.1

4. Allantoate amidohydrolase (ALLTAMH), EC 3.5.3.9
   Allantoate + 2 H+ + 2 H2O → CO2 + 2 Ammonium + (-)-Ureidoglycolate  (cytosol)

5. L-fucose isomerase (ARABDI), EC 5.3.1.3
   D Arabinose ⇌ D-Ribulose  (cytosol)
   Genes: WP_038017662.1

6. 3,5-cyclic-nucleotide phosphodiesterase (CDGUNPD)
   H2O + Cyclic diguanosine monophosphate → H+ + 5-Phosphoguanylyl(3->5)guanosine  (cytosol)
   Genes: WP_051180770.1 or WP_051180813.1 or WP_051181257.1 or WP_051181599.1 or WP_081662532.1 or WP_081662571.1 or WP_081662669.1

7. Glycerol-3-phosphate dehydrogenase (NADP) (G3PD2), EC 1.1.1.94
   Glycerol 3-phosphate + NADP+ ⇌ Dihydroxyacetone phosphate + H+ + NADPH  (cytosol)
   Genes: WP_081662500.1

8. Aldose-1-epimerase (GALM2pp), EC 5.1.3.3
   Beta D-Galactose → D-Galactose  (periplasm)
   Genes: WP_038019554.1

9. Glucarate dehydratase (GLCRD), EC 4.2.1.40
   D-Glucarate → 5-Dehydro-4-deoxy-D-glucarate + H2O  (cytosol)

10. 5-dehydro-4-deoxyglucarate aldolase (GLCRAL), EC 4.1.2.20
   5-Dehydro-4-deoxy-D-glucarate → 2-Hydroxy-3-oxopropanoate + Pyruvate  (cytosol)
   Genes: WP_028988852.1

11. Tartronate semialdehyde reductase (TRSARr), EC 1.1.1.60
   2-Hydroxy-3-oxopropanoate + H+ + NADH ⇌ (R)-Glycerate + NAD+  (cytosol)

12. Gluconokinase (GNK), EC 2.7.1.12
   ATP + D-Gluconate → 6-Phospho-D-gluconate + ADP + H+  (cytosol)
   Genes: WP_028989244.1

13. Hydroxypyruvate reductase (NADH) (HPYRRx), EC 1.1.1.81
   H+ + Hydroxypyruvate + NADH → (R)-Glycerate + NAD+  (cytosol)
   Genes: WP_028990082.1 or WP_051181594.1

14. B-galactosidase (LACZ), EC 3.2.1.23
   H2O + Lactose → D-Galactose + D-Glucose  (cytosol)
   Genes: WP_081662537.1

15. Galactokinase (GALKr), EC 2.7.1.6
   ATP + D-Galactose ⇌ ADP + Alpha-D-Galactose 1-phosphate + H+  (cytosol)
   Genes: WP_028988859.1

16. Lactaldehyde dehydrogenase (LCADi), EC 1.2.1.22
   H2O + L-Lactaldehyde + NAD+ → 2 H+ + L-Lactate + NADH  (cytosol)
   Genes: WP_028989896.1

17. Lacaldehyde reductase (S-propane-1,2-diol forming) (LCARS), EC 1.1.1.77
   H+ + L-Lactaldehyde + NADH ⇌ (S)-Propane-1,2-diol + NAD+  (cytosol)

18. 2-methylcitrate dehydratase (MCITD), EC 4.2.1.79
   2-Methylcitrate → Cis-2-Methylaconitate + H2O  (cytosol)

19. 2-methylisocitrate dehydratase (MICITDr), EC 4.2.1.99
   Cis-2-Methylaconitate + H2O ⇌ Methylisocitrate  (cytosol)
   Genes: WP_028990604.1

20. Phenylacetate-CoA ligase (PACCOAL), EC 6.2.1.30
   ATP + CoA + Phenylacetic acid → AMP + Phenylacetyl-CoA + Diphosphate  (cytosol)
   Genes: WP_028989851.1

21. Phosphoglycolate phosphatase (PGLYCP), EC 3.1.3.18
   2-Phosphoglycolate + H2O → Glycolate + Phosphate  (cytosol)
   Genes: WP_028989554.1 or WP_038017651.1 or WP_038019357.1 or WP_051181118.1

22. Glycolate oxidase (GLYCTO2)
   Glycolate + Ubiquinone-8 → Glyoxylate + Ubiquinol-8  (cytosol)
   Genes: (WP_028989085.1 and WP_081662561.1) or (WP_028989083.1 and WP_028989085.1 and WP_081662561.1)

23. Glycolate oxidase (GLYCTO3)
   Glycolate + Menaquinone 8 → Glyoxylate + Menaquinol 8  (cytosol)
   Genes: (WP_028989085.1 and WP_081662561.1) or (WP_028989083.1 and WP_028989085.1 and WP_081662561.1)

24. Glycolate oxidase (GLYCTO4)
   2-Demethylmenaquinone 8 + Glycolate → 2-Demethylmenaquinol 8 + Glyoxylate  (cytosol)
   Genes: (WP_028989085.1 and WP_081662561.1) or (WP_028989083.1 and WP_028989085.1 and WP_081662561.1)

25. Phosphomannomutase (PMANM), EC 5.4.2.8
   D-Mannose 1-phosphate ⇌ D-Mannose 6-phosphate  (cytosol)
   Genes: WP_028989785.1 or WP_051180761.1

26. Mannose-6-phosphate isomerase (MAN6PI), EC 5.3.1.8
   D-Mannose 6-phosphate ⇌ D-Fructose 6-phosphate  (cytosol)
   Genes: WP_038018284.1

27. Alpha,alpha-trehalase (periplasm) (TREHpp), EC 3.2.1.28
   H2O + Trehalose → 2 D-Glucose  (periplasm)

28. UDPglucose 4-epimerase (UDPG4E), EC 5.1.3.2
   UDPglucose ⇌ UDPgalactose  (cytosol)
   Genes: WP_028988640.1 or WP_028989034.1 or WP_028990328.1 or WP_028990599.1 or WP_038017848.1

29. Amylomaltase (maltotriose) (AMALT1), EC 2.4.1.25
   Maltose + Maltotriose → D-Glucose + Maltotetraose  (cytosol)
   Genes: WP_028989508.1

30. Amylomaltase (maltotetraose) (AMALT2), EC 2.4.1.25
   Maltose + Maltotetraose → D-Glucose + Maltopentaose  (cytosol)
   Genes: WP_028989508.1

31. Amylomaltase (maltopentaose) (AMALT3), EC 2.4.1.25
   Maltose + Maltopentaose → D-Glucose + Maltohexaose  (cytosol)
   Genes: WP_028989508.1

32. Amylomaltase (maltohexaose) (AMALT4), EC 2.4.1.25
   Maltose + Maltohexaose → D-Glucose + Maltoheptaose  (cytosol)
   Genes: WP_028989508.1

33. Maltooligosyltrehalose synthase (maltoheptaose) (MOTS4)
   Maltoheptaose → Maltopentaosyltrehalose  (cytosol)
   Genes: WP_081662786.1

34. Maltooligosyltrehalose trehalohydrolase (maltopentaosyltrehalose) (MOTH4)
   H2O + Maltopentaosyltrehalose → Maltopentaose + Trehalose  (cytosol)
   Genes: WP_038019954.1

35. Maltooligosyltrehalose synthase (maltopentaose) (MOTS2)
   Maltopentaose → Maltotriosyltrehalose  (cytosol)
   Genes: WP_081662786.1

36. Maltooligosyltrehalose trehalohydrolase (maltotriosyltrehalose) (MOTH2)
   H2O + Maltotriosyltrehalose → Maltotriose + Trehalose  (cytosol)
   Genes: WP_038019954.1

37. Maltose trehalose isomerase (MTI), EC 5.4.99.16
   Trehalose ⇌ Maltose  (cytosol)
   Genes: WP_051181601.1

38. Maltooligosyltrehalose synthase (maltohexaose) (MOTS3)
   Maltohexaose → Maltotetraosyltrehalose  (cytosol)
   Genes: WP_081662786.1

39. Maltooligosyltrehalose trehalohydrolase (maltotetraosyltrehalose) (MOTH3)
   H2O + Maltotetraosyltrehalose → Maltotetraose + Trehalose  (cytosol)
   Genes: WP_038019954.1

40. Maltooligosyltrehalose synthase (maltotetraose) (MOTS1)
   Maltotetraose → Maltosyltrehalose  (cytosol)
   Genes: WP_081662786.1

41. Maltooligosyltrehalose trehalohydrolase (maltosyltrehalose) (MOTH1)
   H2O + Maltosyltrehalose → Maltose + Trehalose  (cytosol)
   Genes: WP_038019954.1

Genes: WP_028990165.1, WP_028989896.1, WP_028989508.1, WP_038017662.1, WP_051180770.1, WP_051180813.1, WP_051181257.1, WP_051181599.1, WP_081662532.1, WP_081662571.1, WP_081662669.1, WP_081662500.1, WP_028988859.1, WP_038019554.1, WP_028988852.1, WP_028989085.1, WP_081662561.1, WP_028989083.1, WP_028989244.1, WP_028990082.1, WP_051181594.1, WP_081662537.1, WP_038018284.1, WP_028990604.1, WP_038019954.1, WP_081662786.1, WP_051181601.1, WP_028989851.1, WP_028989554.1, WP_038017651.1, WP_038019357.1, WP_051181118.1, WP_028989785.1, WP_051180761.1, WP_028988640.1, WP_028989034.1, WP_028990328.1, WP_028990599.1, WP_038017848.1